A KEGG organism pathway
Organism: Anaerohalosphaera lusitana (Prokaryotes > Bacteria > Planctomycetota > Anaerohalosphaera)
The steps and any description are KEGG's general ones. This genome's genes are matched to them by orthology.

Genes:
* rne (STSP2_02057): Ribonuclease E [K08300; EC 3.1.26.12]
* eno (STSP2_00004): Enolase [K01689; EC 4.2.1.11]
* pnp (STSP2_02092): Polyribonucleotide nucleotidyltransferase [K00962; EC 2.7.7.8]
* rhlE (STSP2_00660): ATP-dependent RNA helicase RhlE [K11927; EC 5.6.2.7]
* rnr (STSP2_00526): Ribonuclease R [K12573; EC 3.1.13.1]
* cshA (STSP2_02452): DEAD-box ATP-dependent RNA helicase CshA [K05592; EC 5.6.2.7]
* recQ (STSP2_00227): ATP-dependent DNA helicase RecQ [K03654; EC 5.6.2.4]
* rho (STSP2_02912): Transcription termination factor Rho [K03628]
* rny (STSP2_02931): Ribonuclease Y [K18682; EC 3.1.-.-]
* pfp_2 (STSP2_03495): Pyrophosphate--fructose 6-phosphate 1-phosphotransferase [K00850; EC 2.7.1.11]
* dnaK_1 (STSP2_00215): Heat shock protein 70 [K04043]
* dnaK_2 (STSP2_01877): Heat shock protein 70 [K04043]
* dnaK_3 (STSP2_03364): Heat shock protein 70 [K04043]
* groL_1 (STSP2_00234): 60 kDa chaperonin [K04077; EC 5.6.1.7]
* groL_2 (STSP2_03454): Stress protein H5 [K04077; EC 5.6.1.7]
* groL_3 (STSP2_03456): Stress protein H5 [K04077; EC 5.6.1.7]
* cca (STSP2_02228): CCA-adding enzyme [K00974; EC 2.7.7.72, 3.1.3.-, 3.1.4.-]

This pathway is RNA degradation - Anaerohalosphaera lusitana.
KEGG pathway alus03018
Class: Genetic Information Processing > Folding, sorting and degradation

The correct processing, quality control and turnover of cellular RNA molecules are critical to many aspects in the expression of genetic information. In eukaryotes, two major pathways of mRNA decay exist and both pathways are initiated by poly(A) shortening of the mRNA. In the 5' to 3' pathway, this is followed by decapping which then permits the 5' to 3' exonucleolytic degradation of transcripts. In the 3' to 5' pathway, the exosome, a large multisubunit complex, plays a key role. The exosome exists in archaeal cells, too. In bacteria, endoribonuclease E, a key enzyme involved in RNA decay and processing, organizes a protein complex called degradosome. RNase E or R interacts with the phosphate-dependent exoribonuclease polynucleotide phosphorylase, DEAD-box helicases, and additional factors in the RNA-degrading complex.
